Organism: Gemmiger formicilis. Proteins placed by automatic annotation (unreviewed entries).

Sub-pathway: N(2)-acetyl-L-ornithine from L-glutamate
Step 1 of 4: amino-acid N-acetyltransferase (EC 2.3.1.1); glutamate N-acetyltransferase (EC 2.3.1.35). Genes: argJ (SAMN02745178_01996, A0A1T4XKH1)
  L-glutamate + acetyl-CoA = N-acetyl-L-glutamate + CoA + H(+) [RHEA:24292]
  N(2)-acetyl-L-ornithine + L-glutamate = N-acetyl-L-glutamate + L-ornithine [RHEA:15349]
Step 2 of 4: acetylglutamate kinase (EC 2.7.2.8). Genes: argB (SAMN02745178_01997, A0A1T4XKR6)
  N-acetyl-L-glutamate + ATP = N-acetyl-L-glutamyl 5-phosphate + ADP [RHEA:14629]
Step 3 of 4: N-acetyl-gamma-glutamyl-phosphate reductase (EC 1.2.1.38). Genes: argC (SAMN02745178_01995, A0A1T4XKB2)
  N-acetyl-L-glutamate 5-semialdehyde + phosphate + NADP(+) = N-acetyl-L-glutamyl 5-phosphate + NADPH + H(+) [RHEA:21588]
Step 4 of 4: acetylornithine transaminase (EC 2.6.1.11). Genes: argD (SAMN02745178_01998, A0A1T4XK93)
  N(2)-acetyl-L-ornithine + 2-oxoglutarate = N-acetyl-L-glutamate 5-semialdehyde + L-glutamate [RHEA:18049]

Sub-pathway: carbamoyl phosphate from bicarbonate
Step 1 of 1: carbamoyl-phosphate synthase (glutamine-hydrolyzing) (EC 6.3.5.5). Genes: carA (SAMN02745178_00153, A0A1T4W822)
  hydrogencarbonate + L-glutamine + 2 ATP + H2O = carbamoyl phosphate + L-glutamate + 2 ADP + phosphate + 2 H(+) [RHEA:18633]
  L-glutamine + H2O = L-glutamate + NH4(+) [RHEA:15889]
Step 1 of 1: carbamoyl-phosphate synthase (glutamine-hydrolyzing) (EC 6.3.5.5); carbamoyl-phosphate synthase (ammonia) (EC 6.3.4.16). Genes: carB (SAMN02745178_00152, A0A1T4W8V9)
  hydrogencarbonate + L-glutamine + 2 ATP + H2O = carbamoyl phosphate + L-glutamate + 2 ADP + phosphate + 2 H(+) [RHEA:18633]
  hydrogencarbonate + NH4(+) + 2 ATP = carbamoyl phosphate + 2 ADP + phosphate + 2 H(+) [RHEA:18029]

Sub-pathway: L-arginine from L-ornithine and carbamoyl phosphate
Step 2 of 3: argininosuccinate synthase (EC 6.3.4.5). Genes: argG (SAMN02745178_01993, A0A1T4XKA1)
  L-citrulline + L-aspartate + ATP = 2-(N(omega)-L-arginino)succinate + AMP + diphosphate + H(+) [RHEA:10932]
Step 3 of 3: argininosuccinate lyase (EC 4.3.2.1). Genes: argH (SAMN02745178_01994, A0A1T4XKE4)
  2-(N(omega)-L-arginino)succinate = fumarate + L-arginine [RHEA:24020]

Not placed at a step:
Other members. Genes: argR (SAMN02745178_00825, A0A1T4WN18)

Pathway: L-arginine biosynthesis (amino-acid biosynthesis) in Gemmiger formicilis.
